MapMan bin: DNA damage response > homologous recombination repair (HR) > BRCA1-BARD1 DNA-damage response heterodimer > component BRCA1/BARD1
Species: Triticum turgidum
Database: MapMan bin assignment (PLAZA 5.0)
Identifier: 14.3.1.1
Parent bin: DNA damage response > homologous recombination repair (HR) > BRCA1-BARD1 DNA-damage response heterodimer

Genes assigned to this bin (10):
TRITD2Bv1G189340, TRITD1Bv1G171750, TRITD3Av1G165400, TRITD3Bv1G142200, TRITD2Av1G039180, TRITD2Av1G227690, TRITD1Av1G192990, TRITD4Bv1G103350, TRITD1Av1G183860, TRITD1Bv1G183120
